UDP-alpha-D-glucuronate biosynthesis in Candidatus Frankia alpina

Class: Nucleotide-sugar biosynthesis. Proteins placed by automatic annotation (unreviewed entries).

Sub-pathway: UDP-alpha-D-glucuronate from UDP-alpha-D-glucose
Step 1 of 1: UDP-glucose 6-dehydrogenase (EC 1.1.1.22). Genes: E7Y31_16380 (A0A4S5EC51), E7Y31_08405 (A0A4S5ER85)
  UDP-alpha-D-glucose + 2 NAD(+) + H2O = UDP-alpha-D-glucuronate + 2 NADH + 3 H(+) [RHEA:23596]
